# Carbohydrate metabolism > oxidative pentose phosphate pathway > non-oxidative phase > ribulose-phosphate 3-epimerase

Organism: Miscanthus sinensis
Source: MapMan bin assignment (PLAZA 5.0)

Genes assigned to this bin (2):
- Misin03G216500
- Misin04G239900

Identifier: 3.9.2.2
Parent bin: Carbohydrate metabolism > oxidative pentose phosphate pathway > non-oxidative phase
